Cysteine biosynthesis in Cardiobacterium hominis NCTC10426

Genome GCF_900637305.1 (Gammaproteobacteria); 6 of 8 orthologous groups present.

- CysN, Sulfate adenylyltransferase large subunit (COG2895; EC 2.7.7.4): EL199_RS09265 (WP_004142029.1, 427 aa)
- CysH, Phosphoadenylyl sulfate (PAPS) reductase (COG0175; EC 1.8.4.8): EL199_RS09255 (WP_004142031.1, 248 aa), EL199_RS09260 (WP_004142030.1, 308 aa)
- CysJ, Sulfite reductase alpha subunit (flavoprotein) (COG0369; EC 1.8.1.2): EL199_RS01205 (WP_004141116.1, 585 aa), EL199_RS02850 (WP_004140464.1, 436 aa)
- CysI, Sulfite reductase beta subunit (hemoprotein) (COG0155; EC 1.8.1.2): EL199_RS01190 (WP_004141120.1, 589 aa)
- CysE, Serine acetyltransferase (COG1045; EC 2.3.1.30): EL199_RS06555 (WP_004139911.1, 221 aa)
- CysK, Cysteine synthase (COG0031; EC 2.5.1.47): EL199_RS02085 (WP_004140770.1, 315 aa)
Not found in this genome: MET3 (COG2046), CysC (COG0529)
